Organism: Brassica oleracea
Source: MapMan bin assignment (PLAZA 5.0)

Genes assigned to this bin (3):
- BolC1t00400H
- BolC3t20846H
- BolC7t46501H

MapMan bin: Cellular respiration > oxidative phosphorylation > NADH dehydrogenase complex > non-core modules > beta subcomplex > component NDUFB9
Identifier: 2.4.1.4.2.7
Parent bin: Cellular respiration > oxidative phosphorylation > NADH dehydrogenase complex > non-core modules > beta subcomplex
